Protein modification > lipidation > Cys-linked S-acylation > protein S-acyltransferase (PAT10)
Manihot esculenta, MapMan bin assignment (MapMan store resource 540)

Identifier: 18.3.3.4
Parent bin: Protein modification > lipidation > Cys-linked S-acylation

Genes assigned to this bin (1):
- LOC110611319 (protein S-acyltransferase 10)
